Pathway: RNA polymerase - Duganella dendranthematis
KEGG pathway dug03020
Organism: Duganella dendranthematis (Prokaryotes > Bacteria > Betaproteobacteria > Duganella)
Genes are placed on KEGG's reference pathway by orthology. The organism may not use every step.
Class: Genetic Information Processing > Transcription

## Genes
  rpoB (HH213_12795): DNA-directed RNA polymerase subunit beta [K03043; EC 2.7.7.6]
  rpoC (HH213_12800): DNA-directed RNA polymerase subunit beta' [K03046; EC 2.7.7.6]
  rpoA (HH213_13310): DNA-directed RNA polymerase subunit alpha [K03040; EC 2.7.7.6]
  HH213_04130: DNA-directed RNA polymerase subunit omega [K03060; EC 2.7.7.6]
